# Phytohormones > abscisic acid

Organism: Cyanidioschyzon merolae
Source: MapMan bin assignment (Mercator4 X4, Ensembl Plants 39)

Phytohormones > abscisic acid > perception and signalling (3):
CMO215C, CYME_CMB093C, CYME_CMO212C

Identifier: 11.1
Parent bin: Phytohormones
Child terms with annotated genes: Phytohormones > abscisic acid > perception and signalling (3)
